# Ubiquitin mediated proteolysis - Pogoniulus pusillus (red-fronted tinkerbird)
KEGG pathway ppus04120
Organism: Pogoniulus pusillus (red-fronted tinkerbird) (Eukaryotes > Animals > Birds > other Telluraves)
Derived from the reference map by orthology, which does not show that the pathway is active here.
Only part of this genome's gene assignments is listed here.
Class: Genetic Information Processing > Folding, sorting and degradation

Protein ubiquitination plays an important role in eukaryotic cellular processes. It mainly functions as a signal for 26S proteasome dependent protein degradation. The addition of ubiquitin to proteins being degraded is performed by a reaction cascade consisting of three enzymes, named E1 (ubiquitin activating enzyme), E2 (ubiquitin conjugating enzyme), and E3 (ubiquitin ligase). Each E3 has specificity to its substrate, or proteins to be targeted by ubiquitination. Many E3s are discovered in eukaryotes and they are classified into four types: HECT type, U-box type, single RING-finger type, and multi-subunit RING-finger type. Multi-subunit RING-finger E3s are exemplified by cullin-Rbx E3s and APC/C. They consist of a RING-finger-containing subunit (RBX1 or RBX2) that functions to bind E2s, a scaffold-like cullin molecule, adaptor proteins, and a target recognizing subunit that binds substrates.

Genes
- 135173775: ubiquitin-conjugating enzyme E2 R2-like isoform X1 [K02207; EC 2.3.2.23]
- UBA52 (135192158): ubiquitin-large subunit ribosomal protein L40e [K02927]
- RPS27A (135176734): ubiquitin-small subunit ribosomal protein S27Ae [K02977]
- SKP1 (135185446): S-phase kinase-associated protein 1 [K03094]
- TRAF6 (135179969): TNF receptor-associated factor 6 [K03175; EC 2.3.2.27]
- UBA1 (135173996): ubiquitin-activating enzyme E1 [K03178; EC 6.2.1.45]
- UBA7 (135182377): ubiquitin-activating enzyme E1 [K03178; EC 6.2.1.45]
- CUL1 (135189378): cullin 1 [K03347]
- ANAPC1 (135176709): anaphase-promoting complex subunit 1 [K03348]
- ANAPC2 (135190000): anaphase-promoting complex subunit 2 [K03349]
- CDC27 (135191971): anaphase-promoting complex subunit 3 [K03350]
- ANAPC4 (135179471): anaphase-promoting complex subunit 4 [K03351]
- ANAPC5 (135188896): anaphase-promoting complex subunit 5 [K03352]
- CDC16 (135175493): anaphase-promoting complex subunit 6 [K03353]
- ANAPC7 (135188764): anaphase-promoting complex subunit 7 [K03354]
- CDC23 (135185191): anaphase-promoting complex subunit 8 [K03355]
- ANAPC10 (135178556): anaphase-promoting complex subunit 10 [K03357]
- ANAPC11 (135179259): anaphase-promoting complex subunit 11 [K03358]
- CDC26 (135189996): anaphase-promoting complex subunit 12 [K03359]
- BTRC (135175996): F-box and WD-40 domain protein 1/11 [K03362]
- FBXW11 (135185156): F-box and WD-40 domain protein 1/11 [K03362]
- CDC20 (135177587): cell division cycle 20, cofactor of APC complex [K03363]
- FZR1 (135192329): cell division cycle 20-like protein 1, cofactor of APC complex [K03364]
- RBX1 (135181797): E3 ubiquitin-protein ligase RBX1 [K03868; EC 2.3.2.32]
- CUL3 (135180408): cullin 3 [K03869]
- CUL2 (135185662): cullin 2 [K03870]
- VHL (135182264): von Hippel-Lindau disease tumor supressor [K03871]
- ELOC (135181446): elongin-C [K03872]
- SKP2 (135193056): F-box and leucine-rich repeat protein 1 (S-phase kinase-associated protein 2) [K03875]
- MAP3K1 (135193091): mitogen-activated protein kinase kinase kinase 1 [K04416; EC 2.7.11.25]
- SIAH1 (135184494): E3 ubiquitin-protein ligase SIAH1 [K04506; EC 2.3.2.27]
- UBE2L6 (135186324): ubiquitin-conjugating enzyme E2 L3 [K04552; EC 2.3.2.23]
- UBE2L3 (135189009): ubiquitin-conjugating enzyme E2 L3 [K04552; EC 2.3.2.23]
- UBE2J2 (135190439): ubiquitin-conjugating enzyme E2 J2 [K04554; EC 2.3.2.23]
- UBE2G2 (135186945): ubiquitin-conjugating enzyme E2 G2 [K04555; EC 2.3.2.23]
- PRKN (135183339): parkin [K04556; EC 2.3.2.31]
- UBE2K (135178319): ubiquitin-conjugating enzyme (huntingtin interacting protein 2) [K04649; EC 2.3.2.23]
- SMURF2 (135179156): E3 ubiquitin ligase SMURF1/2 [K04678; EC 2.3.2.26]
- SMURF1 (135180835): E3 ubiquitin ligase SMURF1/2 [K04678; EC 2.3.2.26]
- SOCS1 (135180524): suppressor of cytokine signaling 1 [K04694]
- SOCS3 (135179696): suppressor of cytokine signaling 3 [K04696]
- PIAS1 (135183085): (RefSeq) E3 SUMO-protein ligase PIAS1 isoform X1 [K04706; EC 2.3.2.-]
- CBL (135191028): E3 ubiquitin-protein ligase CBL [K04707; EC 2.3.2.27]
- XIAP (135184024): E3 ubiquitin-protein ligase XIAP [K04725; EC 2.3.2.27]
- WWP2 (135184439): NEDD4-like E3 ubiquitin-protein ligase WWP2 [K05630; EC 2.3.2.26]
- ITCH (135188124): E3 ubiquitin-protein ligase Itchy [K05632; EC 2.3.2.26]
- WWP1 (135181395): NEDD4-like E3 ubiquitin-protein ligase WWP1 [K05633; EC 2.3.2.26]
- MDM2 (135187721): E3 ubiquitin-protein ligase Mdm2 [K06643; EC 2.3.2.27]
- UBE2C (135188555): ubiquitin-conjugating enzyme E2 C [K06688; EC 2.3.2.23]
- UBE2D1 (135176191): ubiquitin-conjugating enzyme E2 D [K06689; EC 2.3.2.23]
- UBE2D3 (135177989): ubiquitin-conjugating enzyme E2 D [K06689; EC 2.3.2.23]
- UBE2D2 (135185062): ubiquitin-conjugating enzyme E2 D [K06689; EC 2.3.2.23]
- RHOBTB1 (135176260): Rho-related BTB domain-containing protein 1/2 [K07868]
- 135179451: Rho-related BTB domain-containing protein 1/2 [K07868]
- RHOBTB2 (135192465): Rho-related BTB domain-containing protein 1/2 [K07868]
- MID1 (135175228): midline 1 [K08285; EC 2.3.2.27]
- UBC (135187331): ubiquitin B/C [K08770]
- UBB (135188790): ubiquitin B/C [K08770]
- STUB1 (135180618): STIP1 homology and U-box containing protein 1 [K09561; EC 2.3.2.27]
- 135182797: protein PML-like [K10054; EC 2.3.2.-]
- 135190434: F-box protein 2 [K10099]
- DDB2 (135176168): DNA damage-binding protein 2 [K10140]
- COP1 (135177727): E3 ubiquitin-protein ligase RFWD2 [K10143; EC 2.3.2.27]
- RCHY1 (135178689): RING finger and CHY zinc finger domain-containing protein 1 [K10144; EC 2.3.2.27]
- FBXW7 (135178101): F-box and WD-40 domain protein 7 [K10260]
- FBXW8 (135188679): F-box and WD-40 domain protein 8 [K10264]
- KLHL13 (135184102): kelch-like protein 9/13 [K10447]
- ERCC8 (135173705): DNA excision repair protein ERCC-8 [K10570]
- DET1 (135183175): de-etiolated-1 [K10571]
- UBE2A (135184046): ubiquitin-conjugating enzyme E2 A [K10573; EC 2.3.2.23]
- UBE2B (135185441): ubiquitin-conjugating enzyme E2 B [K10574; EC 2.3.2.23]
- UBE2G1 (135187712): ubiquitin-conjugating enzyme E2 G1 [K10575; EC 2.3.2.23]
- UBE2H (135174993): ubiquitin-conjugating enzyme E2 H [K10576; EC 2.3.2.23]
- UBE2I (135180996): ubiquitin-conjugating enzyme E2 I [K10577]
- UBE2J1 (135189276): ubiquitin-conjugating enzyme E2 J1 [K10578; EC 2.3.2.23]
- UBE2N (135181653): ubiquitin-conjugating enzyme E2 N [K10580; EC 2.3.2.23]
- UBE2O (135179307): ubiquitin-conjugating enzyme E2 O [K10581; EC 2.3.2.24]
- UBE2Q2 (135182840): ubiquitin-conjugating enzyme E2 Q [K10582; EC 2.3.2.23]
- UBE2QL1 (135184960): ubiquitin-conjugating enzyme E2 Q [K10582; EC 2.3.2.23]
- UBE2Z (135191832): ubiquitin-conjugating enzyme E2 Z [K10585; EC 2.3.2.23]
- BIRC6 (135183580): baculoviral IAP repeat-containing protein 6 (apollon) [K10586; EC 2.3.2.23]
- UBE3A (135175429): ubiquitin-protein ligase E3 A [K10587; EC 2.3.2.26]
- UBE3B (135188954): ubiquitin-protein ligase E3 B [K10588; EC 2.3.2.26]
- UBE3C (135185734): ubiquitin-protein ligase E3 C [K10589; EC 2.3.2.26]
- TRIP12 (135186972): E3 ubiquitin-protein ligase TRIP12 [K10590; EC 2.3.2.26]
- NEDD4 (135182934): E3 ubiquitin-protein ligase NEDD4 [K10591; EC 2.3.2.26]
- UBR5 (135181159): E3 ubiquitin-protein ligase EDD1 [K10593; EC 2.3.2.26]
- HERC2 (135175416): E3 ubiquitin-protein ligase HERC2 [K10595; EC 2.3.2.26]
- UBE4A (135191071): ubiquitin conjugation factor E4 A [K10596; EC 2.3.2.27]
- UBE4B (135190701): ubiquitin conjugation factor E4 B [K10597; EC 2.3.2.27]
- PPIL2 (135188732): peptidyl-prolyl cis-trans isomerase-like 2 [K10598; EC 5.2.1.8]
- PRPF19 (135186003): pre-mRNA-processing factor 19 [K10599; EC 2.3.2.27]
- UBOX5 (135179405): U-box domain-containing protein 5 [K10600; EC 2.3.2.27]
- NHLRC1 (135184854): E3 ubiquitin-protein ligase NHLRC1 [K10602; EC 2.3.2.27]
- MGRN1 (135180718): E3 ubiquitin-protein ligase MGRN1 [K10604; EC 2.3.2.27]
- BRCA1 (135191614): breast cancer type 1 susceptibility protein [K10605; EC 2.3.2.27]
- FANCL (135176743): E3 ubiquitin-protein ligase FANCL [K10606; EC 2.3.2.27]
- TRIM32 (135190343): tripartite motif-containing protein 32 [K10607; EC 2.3.2.27]
- TRIM37 (135187648): tripartite motif-containing protein 37 [K10608; EC 2.3.2.27]
- CUL4A (135175503): cullin 4 [K10609]
- CUL4B (135184032): cullin 4 [K10609]
- DDB1 (135185991): DNA damage-binding protein 1 [K10610]
- RNF7 (135186941): RING-box protein 2 [K10611]
- CUL5 (135190148): cullin 5 [K10612]
- HERC4 (135176288): E3 ubiquitin-protein ligase HERC4 [K10615; EC 2.3.2.26]
- UBA2 (135184294): ubiquitin-like 1-activating enzyme E1 B [K10685; EC 6.2.1.45]
- UBA3 (135182663): NEDD8-activating enzyme E1 [K10686; EC 6.2.1.64]
- UBE2W (135181445): ubiquitin-conjugating enzyme E2 W [K10688; EC 2.3.2.23, 2.3.2.25]
- UBA6 (135178066): ubiquitin-activating enzyme E1-like protein 2 [K10699; EC 6.2.1.45]
- ANAPC13 (135187150): anaphase-promoting complex subunit 13 [K12456]
- NEDD4L (135174516): E3 ubiquitin-protein ligase NEDD4-like [K13305; EC 2.3.2.26]
- BIRC2 (135189875): baculoviral IAP repeat-containing protein 2/3 [K16060]
- BIRC7 (135188565): baculoviral IAP repeat-containing protein 7/8 [K16061]
- PIAS2 (135193006): E3 SUMO-protein ligase PIAS2 [K16063; EC 2.3.2.-]
- PIAS4 (135192197): E3 SUMO-protein ligase PIAS4 [K16065; EC 2.3.2.27]
- UBE2E3 (135185251): ubiquitin-conjugating enzyme E2 E [K20217; EC 2.3.2.23]
- UBE2E1 (135187888): ubiquitin-conjugating enzyme E2 E [K20217; EC 2.3.2.23]
- 135187953: ubiquitin-conjugating enzyme E2 E [K20217; EC 2.3.2.23]
- CBLB (135175258): E3 ubiquitin-protein ligase CBL-B [K22517; EC 2.3.2.27]
- ANAPC15 (135175810): anaphase-promoting complex subunit 15 [K25228]
- ANAPC16 (135176204): anaphase-promoting complex subunit 16 [K25229]
